A KEGG organism pathway
Organism: Dolichospermum sp. UHCC 0315A (Prokaryotes > Bacteria > Cyanobacteriota > Dolichospermum)
Derived from the reference map by orthology, which does not show that the pathway is active here.

## Reactions
* trans,trans-Farnesyl diphosphate => Presqualene diphosphate. 2 trans,trans-Farnesyl diphosphate <=> Diphosphate + Presqualene diphosphate (R00702, EC 2.5.1.21). Catalysed by farnesyl-diphosphate farnesyltransferase: crtM (BMF77_03711).
* Presqualene diphosphate => Squalene. Presqualene diphosphate + NADPH + H+ <=> Diphosphate + Squalene + NADP+ (R02872, EC 2.5.1.21). Catalysed by farnesyl-diphosphate farnesyltransferase: crtM.

The pathway described above: Steroid biosynthesis - Dolichospermum sp. UHCC 0315A
KEGG pathway dou00100
Class: Metabolism > Lipid metabolism
